MapMan bin: Protein modification > lipidation
Species: Micromonas commoda
Database: MapMan bin assignment (PLAZA 5.0)
Identifier: 18.3
Parent bin: Protein modification
Child terms with annotated genes: Protein modification > lipidation > N-terminal myristoylation (1); Protein modification > lipidation > Cys-linked prenylation (2); Protein modification > lipidation > Cys-linked S-acylation (1); Protein modification > lipidation > glycophosphatidylinositol (GPI) anchor addition (17)

Protein modification > lipidation > N-terminal myristoylation (1):
MCO05G514

Protein modification > lipidation > Cys-linked prenylation (2):
MCO05G513, MCO13G170

Protein modification > lipidation > Cys-linked S-acylation (1):
- MCO01G343

Protein modification > lipidation > glycophosphatidylinositol (GPI) anchor addition (17):
MCO01G023, MCO01G549, MCO05G006, MCO05G474, MCO05G667, MCO09G019, MCO09G329, MCO09G503, MCO09G807, MCO10G117, MCO10G290, MCO11G325, MCO14G282, MCO15G034, MCO15G123, MCO15G581, MCO16G186
